Organism: Gallus gallus

Inferred computationally, by protein orthology, from the curated human pathway; names of forms and residue numbers follow that pathway's proteins.

Steps (the source gives no order):

Reaction 1: FUT10 O-fucosylates EMI domain-containing proteins
Inputs: MMRN1(20-1228) + GDP-Fuc
Outputs: H+ + FucT-MMRN1(20-1228) + GDP
Location: endoplasmic reticulum lumen
Catalyst: FUT10 [endoplasmic reticulum membrane], fucosyltransferase activity (EC 2.4.1)
Where:
  GDP-Fuc = GDP-beta-L-fucose(2-)
  FucT-MMRN1(20-1228): with O-fucosyl-L-threonine at 216, O-fucosyl-L-threonine at 265
References, PMID: 39775168, 38237698, 28912033

Reaction 2: FUT11 O-fucosylates EMI domain-containing proteins
Inputs: MMRN1(20-1228) + GDP-Fuc
Outputs: H+ + FucT-MMRN1(20-1228) + GDP
Location: endoplasmic reticulum lumen
Catalyst: FUT11 [endoplasmic reticulum membrane], fucosyltransferase activity (EC 2.4.1)
References, PMID: 39775168, 38237698, 28912033

Genes (sub-pathways included) (99): A0A8V0YK80, A0A8V0ZRJ7, A0A8V1A049, A0A8V1A3Y0, A4GNT, ADAMTS1, ADAMTS10, ADAMTS12, ADAMTS13, ADAMTS14, ADAMTS15, ADAMTS17, ADAMTS18, ADAMTS19, ADAMTS2, ADAMTS20, ADAMTS3, ADAMTS4, ADAMTS5, ADAMTS6, ADAMTS7, ADAMTS8, ADAMTS9, ADAMTSL1, ADAMTSL2, ADAMTSL3, ADAMTSL5, B3GALNT2, B3GLCT, B3GNT3, B3GNT4, B3GNT5, B3GNT7, B3GNT9, B3GNTL1, B4GALT5, B4GALT6, C1GALT1, C1GALT1C1, CHST10, DAG1, FKTN, FUT10, FUT11, GALNT10, GALNT11, GALNT12, GALNT13, GALNT14, GALNT15, GALNT16, GALNT18, GALNT2, GALNT3, GALNT6, GALNT7, GALNT9, GALNTL6, GCNT1, GCNT3, GCNT4, GCNT7, ISPD, LOC121106450, LOC121108177, MGAT5B, MMRN1, MUC13, POFUT2, POMGNT1, POMGNT2, POMK, POMT1, POMT2, RCJMB04_13b11, RCJMB04_17f16, SBSPON, SEMA5A, SEMA5B, SLC35A1, SPON1, SPON2, SSPO, ST3GAL1, ST3GAL2, ST3GAL3, ST3GAL4, ST6GAL1, ST6GALNAC2, ST6GALNAC3, ST6GALNAC4, THBS1, THBS2, THSD1, THSD4, THSD7A, THSD7B, TMEM5, WBSCR17

These steps make up the pathway: O-linked glycosylation
Reactome R-GGA-5173105; GO: protein O-linked glycosylation (GO:0006493)

Parent pathway: Post-translational protein modification
Child pathways:
- DAG1 glycosylations
- O-linked glycosylation of mucins
- O-glycosylation of TSR domain-containing proteins

References, PMID: 22722607, 9673446